EMBL GEMs Solimonas aquatica DSM 25927: Lysine metabolism
Organism: Solimonas aquatica DSM 25927
6 reactions and 5 genes.
The model file names no subsystems; reactions are grouped by the subsystem or pathway that their identifiers have in BiGG, VMH, KEGG or MetaCyc, so a group may be only a fragment of its pathway.

reaction | equation | compartment | EC | gene rule | PMID
Lysine oxygenase | L-Lysine + O2 => CO2 + H+ + H2O + 5-Aminopentanamide | cytosol | 1.13.12.2 | WP_093285112.1 | -
APENTAMAH | H2O + 5-Aminopentanamide => 5-Aminopentanoate + Ammonia | cytosol | 3.5.1.30 | WP_093280813.1 | -
5-aminopentanoate:2-oxoglutarate aminotransferase | 2-Oxoglutarate + 5-Aminopentanoate <=> L-Glutamate + 5-Oxopentanoate | cytosol | 2.6.1.48 | - | -
Glutarate-semialdehyde:NAD+ oxidoreductase | H2O + Nicotinamide adenine dinucleotide + 5-Oxopentanoate => 2 H+ + Nicotinamide adenine dinucleotide - reduced + Glutarate | cytosol | 1.2.1.20 | WP_093284570.1 or WP_093285143.1 | -
Glutaryl-CoA synthetase | ATP + Coenzyme A + Glutarate => ADP + Phosphate + Glutaryl-CoA | cytosol | 6.2.1.6 | WP_093282946.1 | -
Glutaryl-CoA dehydrogenase (citosol) | Flavin adenine dinucleotide oxidized + H+ + Glutaryl-CoA => Crotonoyl-CoA + CO2 + Flavin adenine dinucleotide reduced | cytosol | 1.3.99.7 | - | -